Carbon fixation in photosynthetic organisms in Cupriavidus taiwanensis LMG 19424
Subsystem of Path2Models BMID000000140783, a genome-scale metabolic model of Cupriavidus taiwanensis LMG 19424. It holds 22 reactions and 53 genes.
The model assigns no subsystems; reactions are grouped by the KEGG pathway of their KEGG reaction, so a group may be only a fragment of its pathway. Arrows are two-way because the pipeline did not curate directions.

reaction | equation | compartment | EC | gene rule | PMID
MNXR2184_i: D-fructose-1,6-bisphosphate D-glyceraldehyde-3-phosphate-lyase (glycerone-phosphate-forming) | D-fructofuranose 1,6-bisphosphate(4-) ⇌ D-glyceraldehyde 3-phosphate + glycerone phosphate | intracellular | 4.1.2.13 | fba or RALTA_RS17195 or fba or MetaCyc_GJNE_4926_MONOMER or MetaCyc_GJNE_4932_MONOMER or MetaCyc_GJNE_1466_MONOMER or MetaCyc_GJNE_3511_MONOMER or MetaCyc_GJNE_4882_MONOMER or MetaCyc_GJNE_523_MONOMER | -
MNXR2549_i: D-glyceraldehyde-3-phosphate:NAD+ oxidoreductase (phosphorylating) | H(+) + NADH(2-) + 3-phosphonato-D-glyceroyl phosphate(4-) ⇌ D-glyceraldehyde 3-phosphate + NAD(+) + phosphate | intracellular | 1.2.1.12, 1.2.1.13, 1.2.1.59 | gap or gap or MetaCyc_GJNE_4884_MONOMER or MetaCyc_GJNE_2614_MONOMER | -
MNXR5115_i: D-glyceraldehyde-3-phosphate aldose-ketose-isomerase | glycerone phosphate ⇌ D-glyceraldehyde 3-phosphate | intracellular | 5.3.1.1 | tpiA or MetaCyc_GJNE_1018_MONOMER | -
MNXR56324_i: Sedoheptulose-7-phosphate:D-glyceraldehyde-3-phosphate glycolaldehyde transferase | sedoheptulose 7-phosphate(2-) + D-glyceraldehyde 3-phosphate ⇌ D-xylulose 5-phosphate(2-) + D-ribose 5-phosphate | intracellular | 2.2.1.1 | tkt or tkt or MetaCyc_GJNE_4886_MONOMER or MetaCyc_GJNE_2615_MONOMER | -
MNXR55894_i: D-ribose-5-phosphate aldose-ketose-isomerase | D-ribulose 5-phosphate(2-) ⇌ D-ribose 5-phosphate | intracellular | 5.3.1.20, 5.3.1.6 | rpiA or MetaCyc_GJNE_1871_MONOMER | -
MNXR4653_i: D-Ribulose-5-phosphate 3-epimerase | D-xylulose 5-phosphate(2-) ⇌ D-ribulose 5-phosphate(2-) | intracellular | 5.1.3.1 | rpe or rpe or MetaCyc_GJNE_4889_MONOMER or MetaCyc_GJNE_2767_MONOMER | -
MNXR8268_i: ATP:D-ribulose-5-phosphate 1-phosphotransferase | H(+) + D-ribulose 1,5-bisphosphate(4-) + ADP ⇌ D-ribulose 5-phosphate(2-) + ATP | intracellular | 2.7.1.19 | RALTA_RS23785 or MetaCyc_GJNE_4887_MONOMER | -
MNXR35646_i: D-Fructose 6-phosphate:D-glyceraldehyde-3-phosphate glycolaldehyde transferase | D-xylulose 5-phosphate(2-) + D-erythrose 4-phosphate(2-) ⇌ D-glyceraldehyde 3-phosphate + beta-D-fructofuranose 6-phosphate(2-) | intracellular | 2.2.1.1 | tkt or tkt or MetaCyc_GJNE_4886_MONOMER or MetaCyc_GJNE_2615_MONOMER | -
MNXR2550_i: D-glyceraldehyde-3-phosphate:NADP+ oxidoreductase (phosphorylating) | H(+) + 3-phosphonato-D-glyceroyl phosphate(4-) + NADPH ⇌ NADP(+) + D-glyceraldehyde 3-phosphate + phosphate | intracellular | 1.2.1.13, 1.2.1.59 | gap or gap or MetaCyc_GJNE_4884_MONOMER | -
MNXR3471_i: (S)-Malate:NADP+ oxidoreductase(oxaloacetate-decarboxylating) | CO(2) + pyruvate + NADPH ⇌ NADP(+) + (S)-malate | intracellular | 1.1.1.38, 1.1.1.39, 1.1.1.40, 4.1.1.3 | RALTA_RS04675 or RALTA_RS12780 or MetaCyc_GJNE_972_MONOMER or MetaCyc_GJNE_2621_MONOMER | -
MNXR3464_i: (S)-malate:NAD+ oxidoreductase | H(+) + NADH(2-) + oxaloacetate ⇌ NAD(+) + (S)-malate | intracellular | 1.1.1.299, 1.1.1.37, 1.1.1.38 | RALTA_RS10355 or MetaCyc_GJNE_4055_MONOMER or MetaCyc_GJNE_2126_MONOMER | -
MNXR3470_i: (S)-malate:NAD+ oxidoreductase (decarboxylating) | NAD(+) + (S)-malate ⇌ NADH(2-) + CO(2) + pyruvate | intracellular | 1.1.1.38, 1.1.1.39, 1.1.1.40, 4.1.1.3 | RALTA_RS04675 or RALTA_RS12780 or MetaCyc_GJNE_972_MONOMER or MetaCyc_GJNE_3745_MONOMER or MetaCyc_GJNE_4743_MONOMER | -
MNXR4381_i: phosphate:oxaloacetate carboxy-lyase (adding phosphate;phosphoenolpyruvate-forming) | H(+) + oxaloacetate + phosphate ⇌ CO(2) + H2O + phosphoenolpyruvate | intracellular | 4.1.1.31 | ppc or RALTA_RS15485 | -
MNXR4589_i: 3-phospho-D-glycerate carboxy-lyase (dimerizing; D-ribulose-1,5-bisphosphate-forming) | 2 H(+) + 2 3-phospho-D-glycerate ⇌ D-ribulose 1,5-bisphosphate(4-) + CO(2) + H2O | intracellular | 4.1.1.39 | RALTA_RS23810 or RALTA_RS23815 or MetaCyc_GJNE_4892_MONOMER or MetaCyc_GJNE_4893_MONOMER | -
MNXR4383_i: ATP:oxaloacetate carboxy-lyase (transphosphorylating;phosphoenolpyruvate-forming) | CO(2) + ADP + phosphoenolpyruvate ⇌ ATP + oxaloacetate | intracellular | 4.1.1.49 | ppc or RALTA_RS15485 | -
MNXR3468_i: (S)-malate:NADP+ oxidoreductase | H(+) + oxaloacetate + NADPH ⇌ NADP(+) + (S)-malate | intracellular | 1.1.1.299, 1.1.1.82 | RALTA_RS10355 | -
MNXR32641_i: L-Aspartate:2-oxoglutarate aminotransferase | oxaloacetate + L-glutamate ⇌ 2-oxoglutarate + L-aspartate(1-) | intracellular | 2.6.1.1 | RALTA_RS08730 or MetaCyc_GJNE_1118_MONOMER or MetaCyc_GJNE_1495_MONOMER or MetaCyc_GJNE_2335_MONOMER or MetaCyc_GJNE_2481_MONOMER | -
MNXR32635_i: L-Alanine:2-oxoglutarate aminotransferase | pyruvate + L-glutamate ⇌ 2-oxoglutarate + L-alanine zwitterion | intracellular | 2.6.1.2 | RALTA_RS08730 or RALTA_RS19460 or RALTA_RS20805 | -
MNXR39683_i: D-Fructose-1,6-bisphosphate 1-phosphohydrolase | H2O + D-fructofuranose 1,6-bisphosphate(4-) ⇌ beta-D-fructofuranose 6-phosphate(2-) + phosphate | intracellular | 3.1.3.11 | RALTA_RS04660 or RALTA_RS23790 or MetaCyc_GJNE_4888_MONOMER or MetaCyc_GJNE_969_MONOMER | -
MNXR2186_i: Sedoheptulose 1,7-bisphosphate D-glyceraldehyde-3-phosphate-lyase | D-erythrose 4-phosphate(2-) + glycerone phosphate ⇌ sedoheptulose 1,7-bisphosphate(4-) | intracellular | 4.1.2.-, 4.1.2.13 | fba or RALTA_RS17195 or fba or MetaCyc_GJNE_523_MONOMER | -
MNXR6398_i: Sedoheptulose 1,7-bisphosphate 1-phosphohydrolase | sedoheptulose 7-phosphate(2-) + phosphate ⇌ sedoheptulose 1,7-bisphosphate(4-) + H2O | intracellular | 3.1.3.11, 3.1.3.37 | MetaCyc_GJNE_4888_MONOMER | -
MNXR4189_i: ATP:3-phospho-D-glycerate 1-phosphotransferase | 3-phosphonato-D-glyceroyl phosphate(4-) + ADP ⇌ 3-phospho-D-glycerate + ATP | intracellular | 2.7.2.3 | RALTA_RS02555 or RALTA_RS23765 or MetaCyc_GJNE_4883_MONOMER or MetaCyc_GJNE_521_MONOMER | -